N-acetylmuramate degradation in Hymenobacter lapidarius

Class: Amino-sugar metabolism. Proteins placed by automatic annotation (unreviewed entries).

Member: N-acetylmuramic acid 6-phosphate etherase (EC 4.2.1.126). Genes: murQ (BEN47_04255, A0A1G1SVF4)
  N-acetyl-D-muramate 6-phosphate + H2O = N-acetyl-D-glucosamine 6-phosphate + (R)-lactate [RHEA:26410]
